Protein homeostasis > ubiquitin-proteasome system > membrane-associated protein degradation > chloroplast-associated protein degradation (CHLORAD) > E3 ubiquitin protein ligase (SP1)
Amborella trichopoda, MapMan bin assignment (PLAZA 5.0)

Identifier: 19.2.4.3.1
Parent bin: Protein homeostasis > ubiquitin-proteasome system > membrane-associated protein degradation > chloroplast-associated protein degradation (CHLORAD)

Genes assigned to this bin (1):
- ATR0626G053
